4 hydroxyphenylacetate catabolism in Geobacter lovleyi SZ
Subsystem of EMBL GEMs Geobacter lovleyi SZ, a genome-scale metabolic model of Geobacter lovleyi SZ. It holds 7 reactions and 1 gene.
The model file names no subsystems; reactions are grouped by the subsystem or pathway that their identifiers have in BiGG, VMH, KEGG or MetaCyc, so a group may be only a fragment of its pathway.

1. 4 hydroxyphenylacetate 3 monooxygenase nadh (HPA3MO), EC 1.14.14.9
   H+ + NADH + O2 + 4-Hydroxyphenylacetate => H2O + NAD+ + 3-4-Dihydroxyphenylacetate  (cytosol)

2. 3 4 dihydroxyphenylacetate 2 3 dioxygenase (DHPDO), EC 1.13.11.15
   O2 + 3-4-Dihydroxyphenylacetate => H+ + 2-Hydroxy-5-carboxymethylmuconate-Semialdehyde  (cytosol)

3. 4 carboxy 2 hydroxymuconate 6 semialdehyde dehydrogenase (CMCMSAD), EC 1.2.1.60
   H2O + NAD+ + 2-Hydroxy-5-carboxymethylmuconate-Semialdehyde => 2 H+ + NADH + 5-Carboxymethyl-2-hydroxymuconate  (cytosol)

4. 5 carboxymethyl 2 hydroxymuconate delta isomerase (CMHMI), EC 5.3.3.10
   5-Carboxymethyl-2-hydroxymuconate => 5-Carboxy-2-oxohept-3-enedioate  (cytosol)

5. 5 carboxy 2 oxohept 3 enedioate decarboxylation (OPTCCL)
   H+ + 5-Carboxy-2-oxohept-3-enedioate => CO2 + 2-Hydroxyhepta-2-4-dienedioate  (cytosol)
   Genes: WP_012471610.1

6. 2hh24dd hydratase (2HH24DDH)
   H2O + 2-Hydroxyhepta-2-4-dienedioate => 4-Hydroxy-2-ketopimelate  (cytosol)

7. 4h2kpi Lyase (4H2KPILY), EC 4.1.2.52
   4-Hydroxy-2-ketopimelate => Pyruvate + Succinic semialdehyde  (cytosol)